Beta-alanine biosynthesis in Sphaeroforma arctica JP610

Class: Amino-acid biosynthesis. Proteins placed by automatic annotation (unreviewed entries).

Other members. Genes: SARC_15410 (A0A0L0F5P1)
